L-valine biosynthesis

Organism: Medicago truncatula
Source: MtruncatulaCyc table of 20230103 (computationally predicted pathway/genome database)

Reaction steps:
1. H+ + 2 pyruvate => (S)-2-acetolactate + CO2 (EC 2.2.1.6; ACETOLACTSYN-RXN)
   enzyme: acetolactate synthase, encoded by MtrunA17_Chr2g0281881, MtrunA17_Chr2g0290681, MtrunA17_Chr3g0132201, MtrunA17_Chr8g0380561
2. (S)-2-acetolactate + NADPH + H+ => (2R)-2,3-dihydroxy-3-methylbutanoate + NADP+ (EC 1.1.1.86; ACETOLACTREDUCTOISOM-RXN)
   enzyme: (2R)-2,3-dihydroxy-3-methylbutanoate:NADP+ oxidoreductase (isomerizing), encoded by MtrunA17_Chr2g0325541, MtrunA17_Chr2g0325551, MtrunA17_Chr4g0041071, MtrunA17_Chr7g0226301
3. (2R)-2,3-dihydroxy-3-methylbutanoate => 3-methyl-2-oxobutanoate + H2O (EC 4.2.1.9; DIHYDROXYISOVALDEHYDRAT-RXN)
   enzyme: 2,3-dihydroxy-isovalerate dehydratase, encoded by MtrunA17_Chr2g0323281
4. L-glutamate + 3-methyl-2-oxobutanoate <=> L-valine + 2-oxoglutarate (EC 2.6.1.42; BRANCHED-CHAINAMINOTRANSFERVAL-RXN)
   no enzyme is linked to this step in the database

Genes (9): MtrunA17_Chr2g0281881, MtrunA17_Chr2g0290681, MtrunA17_Chr3g0132201, MtrunA17_Chr8g0380561, MtrunA17_Chr2g0325541, MtrunA17_Chr2g0325551, MtrunA17_Chr4g0041071, MtrunA17_Chr7g0226301, MtrunA17_Chr2g0323281

Identifier: VALSYN-PWY
Pathway class: L-valine Biosynthesis
Part of: superpathway of branched chain amino acid biosynthesis
Linked pathways: 3-methyl-2-oxobutanoate -> phosphopantothenate biosynthesis I -> L-alanine biosynthesis I -> L-leucine biosynthesis
Evidence in the reference record: experimental

Summary (from the reference record of this pathway):
All three branched-chain amino acids, leucine, isoleucine and valine, are essential amino acids, which human and animals must obtain from their diet. The biosynthesis pathways in plants are largely inferred from microbial pathways. Valine and leucine are both derived from pyruvate. Their biosynthesis shares the same initial steps. On the other hand, isoleucine is derived from threonine. However, the isoleucine biosynthesis pathway is almost parallel to valine biosynthesis, except for its first step which involves a threonine deaminase. These two pathways share four common enzymes, each enzyme has dual substrate specificity. Many steps in the branched-chain amino acid biosynthesis pathways are commercially significant targets for herbicides. They include threonine deaminase, acetolactate synthase, and ketol-acid reductoisomerase. This pathway occurs in plastids.
